Carbohydrate-active enzymes of one genome, by CAZy family (locus or protein name [GenBank protein]).
Glycoside Hydrolases (GH) in 50 proteins; GlycosylTransferases (GT) in 83 proteins; Carbohydrate Esterases (CE) in 2 proteins; Auxiliary Activitys (AA) in 8 proteins; Carbohydrate-Binding Modules (CBM) in 14 proteins

GH5 (5): J6890_02505 [XDT51607.1]; J6890_05060 [XDT54155.1]; J6890_02030 [XDT51133.1]; J6890_02544 [XDT51645.1]; J6890_04502 [XDT53598.1]
GH13+GH133 (1): J6890_02051 [XDT51154.1]
GH15 (1): J6890_01734 [XDT50837.1]
GH16 (3): J6890_02027 [XDT51130.1]; J6890_01435 [XDT50538.1]; J6890_02958 [XDT52059.1]
GH17 (5): J6890_05286 [XDT54381.1]; J6890_01074 [XDT50177.1]; J6890_01626 [XDT50729.1]; J6890_01631 [XDT50734.1]; J6890_00061 [XDT49166.1]
GH18 (1): J6890_00122 [XDT49227.1]
GH18+CBM19 (1): J6890_05107 [XDT54202.1]
GH31 (1): J6890_03825 [XDT52923.1]
GH37 (2): J6890_00607 [XDT49712.1]; J6890_05138 [XDT54233.1]
GH38 (1): J6890_01168 [XDT50271.1]
GH47 (3): J6890_01304 [XDT50407.1]; J6890_04695 [XDT53790.1]; J6890_01613 [XDT50716.1]
GH63 (1): J6890_00060 [XDT49165.1]
GH65 (1): J6890_03746 [XDT52844.1]
GH72 (3): J6890_01015 [XDT50118.1]; J6890_01393 [XDT50496.1]; J6890_01286 [XDT50389.1]
GH72+CBM43 (3): J6890_01660 [XDT50763.1]; J6890_05288 [XDT54383.1]; J6890_01629 [XDT50732.1]
GH76 (2): J6890_04152 [XDT53248.1]; J6890_04897 [XDT53992.1]
GH81 (1): J6890_04875 [XDT53970.1]
GH132 (5): J6890_03843 (fragment) [XDT52941.1]; J6890_01993 [XDT51096.1]; J6890_03432 [XDT52530.1]; J6890_04322 [XDT53418.1]; J6890_04224 [XDT53320.1]
GHnc (6): J6890_04752 [XDT53847.1]; J6890_02086 [XDT51188.1]; J6890_02130 [XDT51232.1]; J6890_04547 [XDT53643.1]; J6890_00228 [XDT49333.1]; J6890_01145 [XDT50248.1]
GT1 (2): J6890_01125 [XDT50228.1]; J6890_00934 [XDT50037.1]
GT2 (6): J6890_03503 [XDT52601.1]; J6890_02729 [XDT51830.1]; J6890_01206 [XDT50309.1]; J6890_02730 [XDT51831.1]; J6890_00399 [XDT49504.1]; J6890_02050 [XDT51153.1]
GT3 (2): J6890_03982 [XDT53080.1]; J6890_01428 [XDT50531.1]
GT4 (3): J6890_00711 [XDT49814.1]; J6890_01380 [XDT50483.1]; J6890_04926 [XDT54021.1]
GT8 (2): J6890_02172 [XDT51274.1]; J6890_02954 [XDT52055.1]
GT15 (7): J6890_02386 [XDT51488.1]; J6890_00407 [XDT49512.1]; J6890_05001 [XDT54096.1]; J6890_04973 [XDT54068.1]; J6890_04915 [XDT54010.1]; J6890_02709 [XDT51810.1]; J6890_04931 [XDT54026.1]
GT20 (4): J6890_02158 [XDT51260.1]; J6890_03427 [XDT52525.1]; J6890_01845 [XDT50948.1]; J6890_03279 [XDT52377.1]
GT22 (4): J6890_03740 [XDT52838.1]; J6890_05152 [XDT54247.1]; J6890_01562 [XDT50665.1]; J6890_03937 [XDT53035.1]
GT24 (1): J6890_01180 [XDT50283.1]
GT32 (4): J6890_04921 [XDT54016.1]; J6890_01245 [XDT50348.1]; J6890_00071 [XDT49176.1]; J6890_04998 [XDT54093.1]
GT33 (1): J6890_04057 [XDT53155.1]
GT34 (2): J6890_04008 [XDT53106.1]; J6890_01940 [XDT51043.1]
GT35 (1): J6890_01436 [XDT50539.1]
GT39 (7): J6890_03482 [XDT52580.1]; J6890_03562 [XDT52660.1]; J6890_04402 [XDT53498.1]; J6890_04681 [XDT53776.1]; J6890_03379 [XDT52477.1]; J6890_01265 [XDT50368.1]; J6890_04400 [XDT53496.1]
GT48 (3): J6890_01659 [XDT50762.1]; J6890_05287 [XDT54382.1]; J6890_03697 [XDT52795.1]
GT50 (1): J6890_00378 [XDT49483.1]
GT57 (2): J6890_04541 [XDT53637.1]; J6890_01061 [XDT50164.1]
GT58 (1): J6890_00198 [XDT49303.1]
GT59 (1): J6890_04372 [XDT53468.1]
GT62 (3): J6890_04138 [XDT53234.1]; J6890_04645 [XDT53741.1]; J6890_00306 [XDT49411.1]
GT66 (1): J6890_00009 [XDT49114.1]
GT71 (15): J6890_00590 [XDT49695.1]; J6890_00339 (fragment) [XDT49444.1]; J6890_00594 [XDT49699.1]; J6890_02470 [XDT51572.1]; J6890_00589 [XDT49694.1]; J6890_00591 [XDT49696.1]; J6890_04798 [XDT53893.1]; J6890_02716 [XDT51817.1]; J6890_04440 [XDT53536.1]; J6890_00596 [XDT49701.1]; J6890_01800 [XDT50903.1]; J6890_00592 [XDT49697.1]; J6890_00595 [XDT49700.1]; J6890_02469 [XDT51571.1]; J6890_00593 [XDT49698.1]
GT76 (1): J6890_00603 [XDT49708.1]
GT91 (7): J6890_04086 [XDT53184.1]; J6890_00336 [XDT49441.1]; J6890_00335 [XDT49440.1]; J6890_00334 [XDT49439.1]; J6890_00333 [XDT49438.1]; J6890_00674 [XDT49777.1]; J6890_00337 [XDT49442.1]
GTnc (2): J6890_00953 [XDT50056.1]; J6890_02781 [XDT51882.1]
CE4 (2): J6890_01093 (fragment) [XDT50196.1]; J6890_00943 [XDT50046.1]
AA1 (3): J6890_01499 [XDT50602.1]; J6890_04075 [XDT53173.1]; J6890_03370 [XDT52468.1]
AA2 (1): J6890_03879 [XDT52977.1]
AA6 (4): J6890_02228 [XDT51330.1]; J6890_00368 [XDT49473.1]; J6890_02501 [XDT51603.1]; J6890_04036 [XDT53134.1]
CBM18+GH16 (2): J6890_00514 [XDT49619.1]; J6890_03387 [XDT52485.1]
CBM21 (4): J6890_01437 [XDT50540.1]; J6890_02231 [XDT51333.1]; J6890_03119 [XDT52218.1]; J6890_04116 [XDT53212.1]
CBM48 (3): J6890_01868 [XDT50971.1]; J6890_03928 [XDT53026.1]; J6890_00159 [XDT49264.1]
CBM48+GH13 (1): J6890_04823 [XDT53918.1]

Together, these records describe Nakaseomyces glabratus CBS 138.